# Toluene degradation - Acetobacter senegalensis
KEGG pathway asz00623
Organism: Acetobacter senegalensis (Prokaryotes > Bacteria > Alphaproteobacteria > Acetobacter)
Projected from a reference pathway through KEGG orthologs, so not all of it need apply to this organism.
Class: Metabolism > Xenobiotics biodegradation and metabolism

Reactions:
  3-Chloro-2-methyldienelactone => 3-Chloro-2-methylmaleylacetate. 3-Chloro-2-methyldienelactone + H2O <=> 3-Chloro-2-methylmaleylacetate (R09220, EC 3.1.1.45). Catalysed by carboxymethylenebutenolidase: clcD (ASN_459).
  2-Chloro-5-methyl-cis-dienelactone => 2-Chloro-5-methylmaleylacetate. 2-Chloro-5-methyl-cis-dienelactone + H2O <=> 2-Chloro-5-methylmaleylacetate (R09222, EC 3.1.1.45). Catalysed by carboxymethylenebutenolidase: clcD.
